EMBL GEMs Loktanella salsilacus DSM 16199: Nucleotide Metabolism
Organism: Loktanella salsilacus DSM 16199
3 reactions and 3 genes.
The model file names no subsystems; reactions are grouped by the subsystem or pathway that their identifiers have in BiGG, VMH, KEGG or MetaCyc, so a group may be only a fragment of its pathway.

1. Adenylate kinase (Inorganic triphosphate) (ADK2), EC 2.7.4.3
   AMP + Inorganic triphosphate <=> ADP + Diphosphate  (cytosol)
   Genes: WP_090189673.1

2. CTP synthase  NH3 (CTPS1), EC 6.3.4.2
   ATP + Ammonium + UTP => ADP + CTP + 2 H+ + Phosphate  (cytosol)
   Genes: WP_090188146.1

3. 5-Methylcytosine aminohydrolase (MCSNAH), EC 3.5.4.1
   H+ + H2O + 5-Methylcytosine <=> Ammonium + Thymine  (cytosol)
   Genes: WP_090187922.1

Genes: WP_090189673.1, WP_090188146.1, WP_090187922.1